EMBL GEMs Porphyrobacter tepidarius DSM 10594: Cysteine Metabolism
Organism: Porphyrobacter tepidarius DSM 10594
13 reactions and 21 genes.
The model file names no subsystems; reactions are grouped by the subsystem or pathway that their identifiers have in BiGG, VMH, KEGG or MetaCyc, so a group may be only a fragment of its pathway.

- Cys-Gly + H2O -> L-Cysteine + Glycine in the cytosol. Alanyl aminopeptidase (cys-gly) (EC 3.4.13.18), encoded by WP_086616837.1 or WP_086617003.1 or WP_086618792.1 or WP_086619547.1.
- O-Acetyl-L-serine + Reduced thioredoxin + Thiosulfate <-> Acetate + L-Cysteine + H+ + Sulfite + Oxidized thioredoxin in the cytosol. Cysteine synthase  Thiosulfate (EC 2.5.1.47, 2.5.1.49, 4.2.99.8), encoded by WP_086618399.1.
- L-Cysteine + H2O -> Hydrogen sulfide + Ammonium + Pyruvate in the cytosol. Cysteine Desulfhydrase (EC 4.4.1.8), encoded by WP_086616961.1 or WP_086619066.1.
- O-Acetyl-L-serine + Hydrogen sulfide -> Acetate + L-Cysteine + H+ in the cytosol. Cysteine synthase (EC 2.5.1.65), encoded by WP_086616994.1 or WP_086618399.1.
- L-Cysteine -> L-Alanine + Sulfur in the cytosol. Cysteine desulfurase, encoded by WP_086619547.1.
- O-Acetyl-L-serine + Hydrogen sulfide -> Acetate + L-Cysteine in the cytosol. Cysteine synthase (EC 2.5.1.47, 2.5.1.65), encoded by WP_086618399.1.
- ATP + GTP + H2O + Sulfate -> Adenosine 5'-phosphosulfate + GDP + Phosphate + Diphosphate in the cytosol. Sulfate adenyltransferase (EC 2.7.7.4), encoded by WP_086617396.1 or (WP_086617530.1 and WP_086617531.1) or (WP_086617530.1 and WP_086618732.1).
- Adenosine 5'-phosphosulfate + ATP -> ADP + H+ + 3'-Phosphoadenylyl sulfate in the cytosol. Adenylyl-sulfate kinase (EC 2.7.1.25), encoded by WP_086617539.1.
- 3'-Phosphoadenylyl sulfate + Reduced thioredoxin -> 2 H+ + Adenosine 3',5'-bisphosphate + Sulfite + Oxidized thioredoxin in the cytosol. Phosphoadenylyl-sulfate reductase (thioredoxin) (EC 1.8.4.8), encoded by WP_086616966.1 or WP_086619767.1.
- H2O + Adenosine 3',5'-bisphosphate -> AMP + Phosphate in the cytosol. 3',5'-bisphosphate nucleotidase (EC 3.1.3.7), encoded by WP_086617705.1 or WP_086619986.1.
- Glutaredoxin (reduced) + 3'-Phosphoadenylyl sulfate -> Glutaredoxin (oxidized) + 2 H+ + Adenosine 3',5'-bisphosphate + Sulfite in the cytosol. Phosphoadenylyl-sulfate reductase (glutaredoxin) (EC 1.8.4.8), encoded by WP_086616704.1 or WP_086619906.1.
- Acetyl-CoA + L-Serine <-> O-Acetyl-L-serine + CoA in the cytosol. Serine O-acetyltransferase (EC 2.3.1.30), encoded by WP_086616846.1.
- O-Acetyl-L-serine + Thiosulfate -> Acetate + S-Sulfo-L-cysteine in the cytosol. O-acetyl-L-serine sulfhydrylase (EC 2.5.1.47), encoded by WP_086617910.1 or WP_086618399.1.

Genes: WP_086617539.1, WP_086618399.1, WP_086616837.1, WP_086617003.1, WP_086618792.1, WP_086619547.1, WP_086617705.1, WP_086619986.1, WP_086616961.1, WP_086619066.1, WP_086616994.1, WP_086616966.1, WP_086619767.1, WP_086616704.1, WP_086619906.1, WP_086617396.1, WP_086617530.1, WP_086617531.1, WP_086618732.1, WP_086616846.1, WP_086617910.1